Polypeptide chain elongation in Aeromonas dhakensis

Class: Protein biosynthesis. Proteins placed by automatic annotation (unreviewed entries).

Other members. Genes: efp (HMPREF1171_00233, K1JQA4)
